Pathway: Histidine metabolism - Chitinibacter mangrovi
KEGG pathway cmav00340
Organism: Chitinibacter mangrovi (Prokaryotes > Bacteria > Betaproteobacteria > Chitinibacter)
Genes are placed on KEGG's reference pathway by orthology. The organism may not use every step.
Only part of this genome's gene assignments is listed here.
Class: Metabolism > Amino acid metabolism

[Histidine biosynthesis, PRPP => histidine (module M00026, complete in this genome)]
1. 5-Phospho-alpha-D-ribose 1-diphosphate <=> 1-(5-Phospho-D-ribosyl)-ATP. 1-(5-Phospho-D-ribosyl)-ATP + Diphosphate <=> ATP + 5-Phospho-alpha-D-ribose 1-diphosphate (R01071, EC 2.4.2.17). Catalysed by ATP phosphoribosyltransferase: hisG (ABHF33_06285).
2. 1-(5-Phospho-D-ribosyl)-ATP => Phosphoribosyl-AMP. Reaction R04035.
3. Phosphoribosyl-AMP => 5-(5-Phospho-D-ribosylaminoformimino)-1-(5-phosphoribosyl)-imidazole-4-carboxamide. Phosphoribosyl-AMP + H2O <=> 5-(5-Phospho-D-ribosylaminoformimino)-1-(5-phosphoribosyl)-imidazole-4-carboxamide (R04037, EC 3.5.4.19). Catalysed by phosphoribosyl-AMP cyclohydrolase: hisI (ABHF33_06355).
4. 5-(5-Phospho-D-ribosylaminoformimino)-1-(5-phosphoribosyl)-imidazole-4-carboxamide => N-(5'-Phospho-D-1'-ribulosylformimino)-5-amino-1-(5''-phospho-D-ribosyl)-4-imidazolecarboxamide. Reaction R04640.
5. N-(5'-Phospho-D-1'-ribulosylformimino)-5-amino-1-(5''-phospho-D-ribosyl)-4-imidazolecarboxamide => D-erythro-1-(Imidazol-4-yl)glycerol 3-phosphate. N-(5'-Phospho-D-1'-ribulosylformimino)-5-amino-1-(5''-phospho-D-ribosyl)-4-imidazolecarboxamide + L-Glutamine <=> D-erythro-1-(Imidazol-4-yl)glycerol 3-phosphate + 1-(5'-Phosphoribosyl)-5-amino-4-imidazolecarboxamide + L-Glutamate (R04558, EC 4.3.2.10). Catalysed by imidazole glycerol-phosphate synthase subunit HisF: hisF (ABHF33_06345); imidazole glycerol-phosphate synthase subunit HisH: hisH (ABHF33_06330).
6. D-erythro-1-(Imidazol-4-yl)glycerol 3-phosphate => 3-(Imidazol-4-yl)-2-oxopropyl phosphate. Reaction R03457.
7. 3-(Imidazol-4-yl)-2-oxopropyl phosphate <=> L-Histidinol phosphate. L-Histidinol phosphate + 2-Oxoglutarate <=> 3-(Imidazol-4-yl)-2-oxopropyl phosphate + L-Glutamate (R03243, EC 2.6.1.9). Catalysed by histidinol-phosphate aminotransferase: hisC (ABHF33_12905), hisC (ABHF33_14395).
8. L-Histidinol phosphate => L-Histidinol. L-Histidinol phosphate + H2O <=> L-Histidinol + Orthophosphate (R03013, EC 3.1.3.15). Catalysed by histidinol-phosphatase: hisN (ABHF33_12620).
9. L-Histidinol => L-Histidinal. L-Histidinol + NAD+ <=> L-Histidinal + NADH + H+ (R03012, EC 1.1.1.23). Catalysed by histidinol dehydrogenase: hisD (ABHF33_06300).
10. L-Histidinal => L-Histidine. L-Histidinal + H2O + NAD+ <=> L-Histidine + NADH + H+ (R01163, EC 1.1.1.23). Catalysed by histidinol dehydrogenase: hisD.

[Further reactions]
* L-Glutamate + L-Cysteine => gamma-L-Glutamyl-L-cysteine. ATP + L-Glutamate + L-Cysteine <=> ADP + Orthophosphate + gamma-L-Glutamyl-L-cysteine (R00894, EC 6.3.2.2). Catalysed by glutamate---cysteine ligase: gshA (ABHF33_08720).

[Modules complete in this genome]
* Histidine biosynthesis, PRPP => histidine (M00026)
